Ppm1g
Organism: Mus musculus (translated from human by orthology)
Identifier: Q61074
Protein name: Protein phosphatase 1G

Regulation collected from pathway and interaction resources:
Atm (Serine-protein kinase ATM) activates Ppm1g [PhosphoSite, SIGNOR, SPIKE, iPTMnet; PMID 26324325, 17525332]
Atr acts on Ppm1g [SPIKE; PMID 18077418]
Binding partners, no direction known: Lrpap1 [HPRD, SPIKE; PMID 16169070]; Mtnr1b [HINT, HPRD, SPIKE; PMID 17215244, 26514267, 17145710]; Xrcc5 [HINT, IntAct; PMID 28330616, 35271311]; Xrcc6 [HINT, IntAct; PMID 28330616, 35271311]